Organism: Kluyvera georgiana ATCC 51603. Proteins placed by automatic annotation (unreviewed entries).

Sub-pathway: indole and pyruvate from L-tryptophan
Step 1 of 1: tryptophanase (EC 4.1.99.1). Genes: tnaA (M989_01106, A0A1B7K5I7)
  L-tryptophan + H2O = indole + pyruvate + NH4(+) [RHEA:19553]

Pathway: L-tryptophan degradation via pyruvate pathway (amino-acid degradation) in Kluyvera georgiana ATCC 51603.
